Lipoprotein biosynthesis (diacylglyceryl transfer) in Martinezella hainanensis

Class: Protein modification. Proteins placed by automatic annotation (unreviewed entries).

Member: phosphatidylglycerol--prolipoprotein diacylglyceryl transferase (EC 2.5.1.145). Genes: lgt (GA0061100_101560, A0A1C3U2R9)
  L-cysteinyl-[prolipoprotein] + a 1,2-diacyl-sn-glycero-3-phospho-(1'-sn-glycerol) = an S-1,2-diacyl-sn-glyceryl-L-cysteinyl-[prolipoprotein] + sn-glycerol 1-phosphate + H(+) [RHEA:56712]
